Organism: Blastomonas natatoria. Proteins placed by automatic annotation (unreviewed entries).

Member: 3-hydroxyacyl-CoA dehydrogenase (EC 1.1.1.35). Genes: C7451_107196 (A0A2V3V4S8)
  a (3S)-3-hydroxyacyl-CoA + NAD(+) = a 3-oxoacyl-CoA + NADH + H(+) [RHEA:22432]
Other members. Genes: C7451_102150 (A0A2V3VPK6)

Pathway: fatty acid beta-oxidation (lipid metabolism) in Blastomonas natatoria.
